A KEGG organism pathway
Organism: Thiospirochaeta perfilievii (Prokaryotes > Bacteria > Spirochaetota > Thiospirochaeta)
Genes are placed on KEGG's reference pathway by orthology. The organism may not use every step.

Reaction sequence 1
1. Starch => D-Glucose 1-phosphate. Starch + Orthophosphate <=> Amylose + D-Glucose 1-phosphate (R02111, EC 2.4.1.1). Catalysed by glycogen phosphorylase: EW093_12235; 4-alpha-glucanotransferase: EW093_09385; pullulanase: EW093_04430, EW093_04485; 4-alpha-glucanotransferase: EW093_03490.
2. D-Glucose 1-phosphate <=> D-Glucose 6-phosphate (R08639, EC 5.4.2.2). Catalysed by phosphoglucomutase: EW093_00405, EW093_12405.

Reaction sequence 2 (genes listed for only part of it)
1. D-Glucose 1-phosphate => ADP-glucose. ATP + D-Glucose 1-phosphate <=> Diphosphate + ADP-glucose (R00948, EC 2.7.7.27). Catalysed by glucose-1-phosphate adenylyltransferase: EW093_16410.
2. ADP-glucose => Amylose. ADP-glucose + Amylose <=> ADP + Amylose (R02421, EC 2.4.1.21). Catalysed by starch synthase: EW093_01800, EW093_14255, EW093_14655.
3. Amylose => Starch. Reaction R02110. No gene is listed for this step.
4. Starch => Maltodextrin. Starch + n H2O <=> (n+1) Maltodextrin (R11261, EC 3.2.1.68). Catalysed by isoamylase: glgX (EW093_15365).
5. Maltodextrin <=> 1-alpha-D-[(1->4)-alpha-D-Glucosyl](n-1)-alpha-D-glucopyranoside. Reaction R01824. No gene is listed for this step.
6. 1-alpha-D-[(1->4)-alpha-D-Glucosyl](n-1)-alpha-D-glucopyranoside => alpha,alpha-Trehalose. Reaction R11256. No gene is listed for this step.

Further reactions
  D-Glucose => D-Glucose 6-phosphate. ATP + D-Glucose <=> ADP + D-Glucose 6-phosphate (R00299, EC 2.7.1.2). Catalysed by glucokinase: EW093_10475.
  beta-D-Glucose 1-phosphate <=> D-Glucose 6-phosphate (R11310, EC 5.4.2.6). Catalysed by beta-phosphoglucomutase: pgmB (EW093_11970).
  D-Glucose 6-phosphate <=> D-Fructose 6-phosphate (R00771, EC 5.3.1.9). Catalysed by glucose-6-phosphate isomerase: EW093_05960.
  Cellobiose => D-Glucose. Cellobiose + H2O <=> 2 D-Glucose (R00306, EC 3.2.1.21). Catalysed by beta-glucosidase: EW093_03775, EW093_06580, EW093_11320, EW093_11330, EW093_11335, EW093_11345, EW093_11395; beta-glucosidase: EW093_04180, EW093_06620.
  Cellobiose => D-Glucose 1-phosphate + D-Glucose. Cellobiose + Orthophosphate <=> D-Glucose 1-phosphate + D-Glucose (R00952, EC 2.4.1.20). Catalysed by cellobiose phosphorylase: EW093_00040, EW093_00050, EW093_02605, EW093_10285.
  Cellulose => Cellodextrin. Cellulose + H2O <=> Cellulose + Cellodextrin (R11307, EC 3.2.1.4). Catalysed by endoglucanase: EW093_07365.
  Cellodextrin => Cellobiose + D-Glucose. Cellodextrin + (n-2) H2O <=> (n-2) D-Glucose + Cellobiose (R02887, EC 3.2.1.21). Catalysed by beta-glucosidase: EW093_03775, EW093_06580, EW093_11320, EW093_11330, EW093_11335, EW093_11345, EW093_11395; beta-glucosidase: EW093_04180, EW093_06620.
  Cellodextrin <=> Cellobiose (R11308, EC 3.2.1.4). Catalysed by endoglucanase: EW093_07365.
  Starch <=> Dextrin + Maltose (R02112, EC 3.2.1.1, 3.2.1.133). Catalysed by alpha-amylase: EW093_04480, EW093_09855, EW093_11895; cyclomaltodextrinase / maltogenic alpha-amylase / neopullulanase: EW093_08265, EW093_08385, EW093_16905.
  Maltose => D-Glucose. Maltose + H2O <=> 2 D-Glucose (R00028, EC 3.2.1.20). Catalysed by alpha-glucosidase: EW093_06155, EW093_07005.
  Maltose => D-Glucose + beta-D-Glucose 1-phosphate. Maltose + Orthophosphate <=> D-Glucose + beta-D-Glucose 1-phosphate (R01555, EC 2.4.1.8). Catalysed by maltose phosphorylase: EW093_11965.
  Maltose => D-Glucose + Amylose. Amylose + n D-Glucose <=> n Maltose (R05196, EC 2.4.1.25). Catalysed by 4-alpha-glucanotransferase: EW093_09385; 4-alpha-glucanotransferase: EW093_03490.
  Dextrin => D-Glucose. Dextrin + H2O <=> D-Glucose + Dextrin (R01791, EC 3.2.1.10). Catalysed by oligo-1,6-glucosidase: EW093_04120.
  Cyclomaltodextrin => Maltodextrin. Cyclomaltodextrin + H2O <=> Maltodextrin (R03122, EC 3.2.1.54). Catalysed by cyclomaltodextrinase / maltogenic alpha-amylase / neopullulanase: EW093_08265, EW093_08385, EW093_16905.
  Maltodextrin => Maltose. Maltodextrin + H2O <=> Maltose (R11262, EC 3.2.1.1, 3.2.1.133). Catalysed by alpha-amylase: EW093_04480, EW093_09855, EW093_11895; cyclomaltodextrinase / maltogenic alpha-amylase / neopullulanase: EW093_08265, EW093_08385, EW093_16905.
  Sucrose => D-Glucose + D-Fructose. Sucrose + H2O <=> D-Fructose + D-Glucose (R00801, EC 3.2.1.10, 3.2.1.20). Catalysed by oligo-1,6-glucosidase: EW093_04120; alpha-glucosidase: EW093_06155, EW093_07005.
  D-Fructose => D-Fructose 6-phosphate. ATP + D-Fructose <=> ADP + D-Fructose 6-phosphate (R00760, EC 2.7.1.4). Catalysed by fructokinase: EW093_12695.
  Isomaltose => D-Glucose. Isomaltose + H2O <=> alpha-D-Glucose + D-Glucose (R01718, EC 3.2.1.10). Catalysed by oligo-1,6-glucosidase: EW093_04120.
  beta-D-Glucoside => D-Glucose. beta-D-Glucoside + H2O <=> D-Glucose + ROH (R03527, EC 3.2.1.21). Catalysed by beta-glucosidase: EW093_03775, EW093_06580, EW093_11320, EW093_11330, EW093_11335, EW093_11345, EW093_11395; beta-glucosidase: EW093_04180, EW093_06620.

This pathway is Starch and sucrose metabolism - Thiospirochaeta perfilievii.
KEGG pathway sper00500
Class: Metabolism > Carbohydrate metabolism

Modules complete in this genome
  Glycogen degradation, glycogen => glucose-6P (M00855)
